Glucosinolate biosynthesis in Tsukamurella conjunctivitidis
Subsystem of 2592068.3 (emmamglass/ProbioticsAndWomensHealth), a genome-scale metabolic model of Tsukamurella conjunctivitidis. It holds 6 reactions and 1 gene.
The model file names no subsystems; reactions are grouped by the subsystem or pathway that their identifiers have in BiGG, VMH, KEGG or MetaCyc, so a group may be only a fragment of its pathway.
The model names genes by KEGG entries, such as tsm:ASU32_15870. These are probably homologs, not this organism's own genes.

reaction | equation | compartment | EC | gene rule | PMID
rxn13975_c: 2-(2'-methylthio)ethylmalate hydroxymutase | 2-(2'-Methylthio)ethylmalate ⇌ 3-(2'-Methylthio)ethylmalate | cytosol | 5.4.4.- | tsm:ASU32_15870 | -
rxn14156_c: 2-(3'-methylthio)heptylmalate hydroxymutase | 2-(7'-Methylthio)heptylmalate ⇌ 3-(7'-Methylthio)heptylmalate | cytosol | 5.4.4.- | tsm:ASU32_15870 | -
rxn14059_c: 2-(3'-methylthio)butylmalate hydroxymutase | 2-(4'-Methylthio)butylmalate ⇌ 3-(4'-Methylthio)butylmalate | cytosol | 5.4.4.- | tsm:ASU32_15870 | -
rxn14278_c: 2-(3'-methylthio)pentylmalate hydroxymutase | 2-(5'-Methylthio)pentylmalate ⇌ 3-(5'-Methylthio)pentylmalate | cytosol | 5.4.4.- | tsm:ASU32_15870 | -
rxn13995_c: 2-(3'-methylthio)hexylmalate hydroxymutase | 2-(6'-Methylthio)hexylmalate ⇌ 3-(6'-Methylthio)hexylmalate | cytosol | 5.4.4.- | tsm:ASU32_15870 | -
rxn14248_c: 2-(3'-methylthio)propylmalate hydroxymutase | 2-(3'-Methylthio)propylmalate ⇌ 3-(3'-Methylthio)propylmalate | cytosol | 5.4.4.- | tsm:ASU32_15870 | -